Phospholipid metabolism in Hyphococcus luteus

Class: Lipid metabolism. Proteins placed by automatic annotation (unreviewed entries).

Member: acyl phosphate:glycerol-3-phosphate acyltransferase (EC 2.3.1.275). Genes: plsY (CW354_22665, A0A2S7JZS9)
  an acyl phosphate + sn-glycerol 3-phosphate = a 1-acyl-sn-glycero-3-phosphate + phosphate [RHEA:34075]
Member: phosphate acyltransferase (EC 2.3.1.274). Genes: plsX (CW354_17185, A0A2S7K251)
  a fatty acyl-[ACP] + phosphate = an acyl phosphate + holo-[ACP] [RHEA:42292]
